Lipoprotein biosynthesis (signal peptide cleavage) in Blastococcus xanthinilyticus

Class: Protein modification. Proteins placed by automatic annotation (unreviewed entries).

Other members. Genes: lspA (BD833_12512, A0A5S5CNW4)
